L-lysine biosynthesis via DAP pathway in Bradyrhizobium manausense

Class: Amino-acid biosynthesis. Proteins placed by automatic annotation (unreviewed entries).

Sub-pathway: (S)-tetrahydrodipicolinate from L-aspartate
Step 1 of 4: aspartate kinase (EC 2.7.2.4). Genes: AOQ71_14850 (A0A0R3DYR5)
  L-aspartate + ATP = 4-phospho-L-aspartate + ADP [RHEA:23776]
Step 2 of 4: aspartate-semialdehyde dehydrogenase (EC 1.2.1.11). Genes: asd (AOQ71_32185, A0A0R3D7N0), asd (AOQ71_24945, A0A0R3DHJ4)
  L-aspartate 4-semialdehyde + phosphate + NADP(+) = 4-phospho-L-aspartate + NADPH + H(+) [RHEA:24284]
Step 3 of 4: 4-hydroxy-tetrahydrodipicolinate synthase (EC 4.3.3.7). Genes: dapA (AOQ71_38875, A0A0R3CTI6), AOQ71_34980 (A0A0R3CY22), dapA (AOQ71_33985, A0A0R3D7U8), dapA (AOQ71_02595, A0A0R3E4K8)
  L-aspartate 4-semialdehyde + pyruvate = (2S,4S)-4-hydroxy-2,3,4,5-tetrahydrodipicolinate + H2O + H(+) [RHEA:34171]
Step 4 of 4: 4-hydroxy-tetrahydrodipicolinate reductase (EC 1.17.1.8). Genes: dapB (AOQ71_24355, A0A0R3DBC6)
  (S)-2,3,4,5-tetrahydrodipicolinate + NADP(+) + H2O = (2S,4S)-4-hydroxy-2,3,4,5-tetrahydrodipicolinate + NADPH + H(+) [RHEA:35331]
  (S)-2,3,4,5-tetrahydrodipicolinate + NAD(+) + H2O = (2S,4S)-4-hydroxy-2,3,4,5-tetrahydrodipicolinate + NADH + H(+) [RHEA:35323]

Sub-pathway: LL-2,6-diaminopimelate from (S)-tetrahydrodipicolinate (succinylase route)
Step 1 of 3: 2,3,4,5-tetrahydropyridine-2,6-dicarboxylate N-succinyltransferase (EC 2.3.1.117). Genes: dapD (AOQ71_17510, A0A0R3DPH9)
  (S)-2,3,4,5-tetrahydrodipicolinate + succinyl-CoA + H2O = (S)-2-succinylamino-6-oxoheptanedioate + CoA [RHEA:17325]

Sub-pathway: DL-2,6-diaminopimelate from LL-2,6-diaminopimelate
Step 1 of 1: diaminopimelate epimerase (EC 5.1.1.7). Genes: dapF (AOQ71_01055, A0A0R3E648)
  (2S,6S)-2,6-diaminopimelate = meso-2,6-diaminopimelate [RHEA:15393]

Sub-pathway: L-lysine from DL-2,6-diaminopimelate
Step 1 of 1: diaminopimelate decarboxylase (EC 4.1.1.20). Genes: lysA (AOQ71_12710, A0A0R3DXR6)
  meso-2,6-diaminopimelate + H(+) = L-lysine + CO2 [RHEA:15101]
